Organism: Peteryoungia desertarenae ADMK78, genome GCF_005860795.2 (Alphaproteobacteria); 17 of 20 orthologous groups of one pathway present.

- PurF, Glutamine phosphoribosylpyrophosphate amidotransferase (COG0034; EC 2.4.2.14): FE840_RS10785 (WP_138288054.1, 496 aa)
  5-phospho-beta-D-ribosylamine + L-glutamate + diphosphate = 5-phospho-alpha-D-ribose 1-diphosphate + L-glutamine + H2O
- PurD, Phosphoribosylamine-glycine ligase (COG0151; EC 6.3.4.13): FE840_RS08445 (WP_138285299.1, 423 aa)
  5-phospho-beta-D-ribosylamine + glycine + ATP = N(1)-(5-phospho-beta-D-ribosyl)glycinamide + ADP + phosphate + H(+)
- PurN, Folate-dependent phosphoribosylglycinamide formyltransferase (COG0299; EC 2.1.2.2): FE840_RS11025 (WP_138289051.1, 218 aa)
  N(1)-(5-phospho-beta-D-ribosyl)glycinamide + (6R)-10-formyltetrahydrofolate = N(2)-formyl-N(1)-(5-phospho-beta-D-ribosyl)glycinamide + (6S)-5,6,7,8-tetrahydrofolate + H(+)
- PurU, Formyltetrahydrofolate hydrolase (COG0788; EC 3.5.1.10): FE840_RS00860 (WP_138288883.1, 294 aa), FE840_RS19605 (WP_138289175.1, 294 aa)
  (6R)-10-formyltetrahydrofolate + H2O = (6S)-5,6,7,8-tetrahydrofolate + formate + H(+)
- PurL1, Phosphoribosylformylglycinamidine (FGAM) synthase, synthetase domain (COG0046; EC 6.3.5.3): FE840_RS14620 (WP_138286228.1, 740 aa)
  N(2)-formyl-N(1)-(5-phospho-beta-D-ribosyl)glycinamide + L-glutamine + ATP + H2O = 2-formamido-N(1)-(5-O-phospho-beta-D-ribosyl)acetamidine + L-glutamate + ADP + phosphate + H(+)
- PurL2, Phosphoribosylformylglycinamidine (FGAM) synthase, glutamine amidotransferase domain (COG0047; EC 6.3.5.3): FE840_RS14610 (WP_138286226.1, 223 aa)
  N(2)-formyl-N(1)-(5-phospho-beta-D-ribosyl)glycinamide + L-glutamine + ATP + H2O = 2-formamido-N(1)-(5-O-phospho-beta-D-ribosyl)acetamidine + L-glutamate + ADP + phosphate + H(+)
- PurS, Phosphoribosylformylglycinamidine (FGAM) synthase, PurS subunit (COG1828; EC 6.3.5.3): FE840_RS14600 (WP_138286224.1, 80 aa)
  N(2)-formyl-N(1)-(5-phospho-beta-D-ribosyl)glycinamide + L-glutamine + ATP + H2O = 2-formamido-N(1)-(5-O-phospho-beta-D-ribosyl)acetamidine + L-glutamate + ADP + phosphate + H(+)
- PurM, Phosphoribosylaminoimidazole (AIR) synthetase (COG0150; EC 6.3.3.1): FE840_RS11030 (WP_138289052.1, 357 aa)
  2-formamido-N(1)-(5-O-phospho-beta-D-ribosyl)acetamidine + ATP = 5-amino-1-(5-phospho-beta-D-ribosyl)imidazole + ADP + phosphate + H(+)
- PurK, Phosphoribosylaminoimidazole carboxylase (NCAIR synthetase) (COG0026; EC 6.3.4.18): FE840_RS00105 (WP_138287909.1, 354 aa)
  5-amino-1-(5-phospho-beta-D-ribosyl)imidazole + hydrogencarbonate + ATP = 5-carboxyamino-1-(5-phospho-D-ribosyl)imidazole + ADP + phosphate + 2 H(+)
- PurE, Phosphoribosylcarboxyaminoimidazole (NCAIR) mutase (COG0041; EC 5.4.99.18): FE840_RS00100 (WP_138287908.1, 166 aa)
  5-carboxyamino-1-(5-phospho-D-ribosyl)imidazole + H(+) = 5-amino-1-(5-phospho-D-ribosyl)imidazole-4-carboxylate
- PurC, Phosphoribosylaminoimidazole-succinocarboxamide (SAICAR) synthase (COG0152; EC 6.3.2.6): FE840_RS00735 (WP_138288906.1, 317 aa), FE840_RS14595 (WP_138286223.1, 254 aa)
  5-amino-1-(5-phospho-D-ribosyl)imidazole-4-carboxylate + L-aspartate + ATP = (2S)-2-[5-amino-1-(5-phospho-beta-D-ribosyl)imidazole-4-carboxamido]succinate + ADP + phosphate + 2 H(+)
- PurB, Adenylosuccinate lyase (COG0015; EC 4.3.2.2): FE840_RS02060 (WP_138288515.1, 351 aa), FE840_RS14570 (WP_138286218.1, 433 aa)
  (1) N(6)-(1,2-dicarboxyethyl)-AMP = fumarate + AMP. (2) (2S)-2-[5-amino-1-(5-phospho-beta-D-ribosyl)imidazole-4-carboxamido]succinate = 5-amino-1-(5-phospho-beta-D-ribosyl)imidazole-4-carboxamide + fumarate
- PurH, Phosphoribosylaminoimidazolecarboxamide formyltransferase (AICAR transformylase) (COG0138; EC 2.1.2.3): FE840_RS04355 (WP_138286905.1, 538 aa)
  (6R)-10-formyltetrahydrofolate + 5-amino-1-(5-phospho-beta-D-ribosyl)imidazole-4-carboxamide = 5-formamido-1-(5-phospho-D-ribosyl)imidazole-4-carboxamide + (6S)-5,6,7,8-tetrahydrofolate
- PurA, Adenylosuccinate synthase (COG0104; EC 6.3.4.4): FE840_RS17095 (WP_138287825.1, 432 aa)
  IMP + L-aspartate + GTP = N(6)-(1,2-dicarboxyethyl)-AMP + GDP + phosphate + 2 H(+)
- GuaB, IMP dehydrogenase/GMP reductase (COG0516; EC 1.1.1.205): FE840_RS07920 (WP_138285393.1, 496 aa)
  IMP + NAD(+) + H2O = XMP + NADH + H(+)
- GuaA1, GMP synthase, glutamine amidotransferase domain (COG0518; EC 6.3.5.2): FE840_RS03425 (WP_138287179.1, 240 aa), FE840_RS05845 (WP_138286000.1, 233 aa), FE840_RS06060 (WP_138285732.1, 526 aa)
  XMP + L-glutamine + ATP + H2O = GMP + L-glutamate + AMP + diphosphate + 2 H(+)
- GuaA2, GMP synthase, PP-ATPase domain/subunit (COG0519; EC 6.3.5.2): FE840_RS06060 (WP_138285732.1, 526 aa)
  XMP + L-glutamine + ATP + H2O = GMP + L-glutamate + AMP + diphosphate + 2 H(+)
Not found in this genome: PurT (COG0027), PurP (COG1759), PurO (COG3363)

Pathway or system: Purine biosynthesis.
